One subsystem of Gut microbiome atlas model msp_1869, a genome-scale metabolic model of unclassified Holdemanella (metagenomic species pangenome msp_1869): 10 reactions.
The model file names no subsystems; reactions are grouped by the subsystem or pathway that their identifiers have in BiGG, VMH, KEGG or MetaCyc, so a group may be only a fragment of its pathway.

1. ATP:4-amino-5-hydroxymethyl-2-methylpyrimidine 5-phosphotransferase, EC 2.7.1.49
   ATP + Toxopyrimidine → ADP + 4-Amino-5-phosphomethyl-2-methylpyrimidine  (cytosol)

2. ATP:4-amino-2-methyl-5-phosphomethylpyrimidine phosphotransferase, EC 2.7.4.7
   ATP + 4-Amino-5-phosphomethyl-2-methylpyrimidine ⇌ ADP + 4-Amino-2-methyl-5-diphosphomethylpyrimidine  (cytosol)

3. 2-Methyl-4-amino-5-hydroxymethylpyrimidine-diphosphate:4-methyl-5-, EC 2.5.1.3
   H+ + 4-Methyl-5--2-phosphoethyl-thiazole + 4-Amino-2-methyl-5-diphosphomethylpyrimidine ⇌ PPi + Thiamine phosphate  (cytosol)

4. thiamin phosphatase, extracellular, EC 3.1.3.-, 3.1.3.2
   H2O + Thiamine phosphate → Phosphate + H+ + Thiamin  (cytosol)

5. ATP:thiamin pyrophosphotransferase, EC 2.7.6.2
   ATP + Thiamin → AMP + TPP  (cytosol)

6. Thiamin diphosphate phosphohydrolase, EC 3.6.1.15
   H2O + TPP → Phosphate + H+ + Thiamine phosphate  (cytosol)

7. ATP:thiamin pyrophosphotransferase, EC 2.7.4.15, 2.7.6.2
   ATP + TPP ⇌ ADP + Thiamin triphosphate  (cytosol)

8. ATP:4-methyl-5-(2-hydroxyethyl)-thiazole 2-phosphotransferase, EC 2.7.1.50
   ATP + 4-Methyl-5--2-hydroxyethyl-thiazole → ADP + 4-Methyl-5--2-phosphoethyl-thiazole  (cytosol)

9. 1-Deoxy-D-xylulose-5-phosphate pyruvate-lyase (carboxylating), EC 2.2.1.7
   Pyruvate + H+ + Glyceraldehyde3-phosphate → CO2 + 1-deoxy-D-xylulose5-phosphate  (cytosol)

10. L-cysteine:[ThiI] sulfurtransferase, EC 2.8.1.7
   L-Cysteine + C15811 ⇌ L-Alanine + C15812  (cytosol)

Subsystem: Thiamine metabolism